Target: Ighg3
Organism: Mus musculus (translated from human by orthology)
Evidence: text mining, prediction, high-throughput screens or automatic expansion of pathway diagrams; not curated as such by hand
Identifier: A0A1Y7VJN6

Text-mined or predicted regulation:
- Hlx (H2.0-like homeobox protein) induces transcription of Ighg3 [ExTRI; PMID 8094082]
- Vsx2 (Visual system homeobox 2) induces transcription of Ighg3 [ExTRI; PMID 12734361]
- Transcription factors without a cited paper, each regulates transcription of Ighg3: Esr1, Foxa1, Tfap2c [PAZAR, DoRothEA confidence D]